Pentose phosphate pathway in Bacillus licheniformis DSM 13 ATCC 14580

Genome GCF_000008425.1 (Bacilli); 7 of 8 orthologous groups present.

- Zwf, Glucose-6-phosphate dehydrogenase (COG0364; EC 1.1.1.49): BLI_RS12655 (WP_031314657.1, 487 aa)
  D-glucose 6-phosphate + NADP(+) = 6-phospho-D-glucono-1,5-lactone + NADPH + H(+)
- Pgl, 6-phosphogluconolactonase (COG0363; EC 3.1.1.31): BLI_RS03610 (WP_003179587.1, 242 aa), BLI_RS21375 (WP_009330025.1, 248 aa)
  6-phospho-D-glucono-1,5-lactone + H2O = 6-phospho-D-gluconate + H(+)
- Gnd, 6-phosphogluconate dehydrogenase (COG0362; EC 1.1.1.44): BLI_RS12710 (WP_003183299.1, 469 aa), BLI_RS21100 (WP_003177908.1, 467 aa)
  6-phospho-D-gluconate + NADP(+) = D-ribulose 5-phosphate + CO2 + NADPH
- Rpe, Ribulose-5-phosphate 3-epimerase (COG0036; EC 5.1.3.1): BLI_RS08895 (WP_003181681.1, 218 aa)
  D-ribulose 5-phosphate = D-xylulose 5-phosphate
- RpiB, Ribose 5-phosphate isomerase B (COG0698; EC 5.3.1.6): BLI_RS19350 (WP_003186021.1, 149 aa)
  aldehydo-D-ribose 5-phosphate = D-ribulose 5-phosphate
- TktA, Transketolase (COG0021; EC 2.2.1.1): BLI_RS10070 (WP_009328229.1, 667 aa)
  D-sedoheptulose 7-phosphate + D-glyceraldehyde 3-phosphate = aldehydo-D-ribose 5-phosphate + D-xylulose 5-phosphate
- TalB, Transaldolase (COG0176; EC 2.2.1.2): BLI_RS18980 (WP_011198375.1, 221 aa), BLI_RS19460 (WP_003186060.1, 211 aa)
  D-sedoheptulose 7-phosphate + D-glyceraldehyde 3-phosphate = D-erythrose 4-phosphate + beta-D-fructose 6-phosphate
Not found in this genome: RpiA (COG0120)
